Lipoic acid metabolism - Capnocytophaga gingivalis
KEGG pathway cgh00785
Organism: Capnocytophaga gingivalis (Prokaryotes > Bacteria > Bacteroidota > Capnocytophaga)
Projected from a reference pathway through KEGG orthologs, so not all of it need apply to this organism.
Class: Metabolism > Metabolism of cofactors and vitamins

[Pyruvate oxidation, pyruvate => acetyl-CoA (module M00307, complete in this genome)]
1. Pyruvate + Thiamin diphosphate => 2-(alpha-Hydroxyethyl)thiamine diphosphate. Pyruvate + Thiamin diphosphate <=> 2-(alpha-Hydroxyethyl)thiamine diphosphate + CO2 (R00014, EC 1.2.4.1). Catalysed by pyruvate dehydrogenase E1 component subunit alpha: pdhA (CGC50_00060); pyruvate dehydrogenase E1 component subunit beta: CGC50_04080.
2. 2-(alpha-Hydroxyethyl)thiamine diphosphate + Enzyme N6-(lipoyl)lysine <=> [Dihydrolipoyllysine-residue acetyltransferase] S-acetyldihydrolipoyllysine + Thiamin diphosphate (R03270, EC 1.2.4.1). Catalysed by pyruvate dehydrogenase E1 component subunit alpha: pdhA; pyruvate dehydrogenase E1 component subunit beta: CGC50_04080.
3. [Dihydrolipoyllysine-residue acetyltransferase] S-acetyldihydrolipoyllysine => Acetyl-CoA + Enzyme N6-(dihydrolipoyl)lysine. Acetyl-CoA + Enzyme N6-(dihydrolipoyl)lysine <=> CoA + [Dihydrolipoyllysine-residue acetyltransferase] S-acetyldihydrolipoyllysine (R02569, EC 2.3.1.12). Catalysed by pyruvate dehydrogenase E2 component (dihydrolipoyllysine-residue acetyltransferase): CGC50_00065.
- Alternative to steps 1-3: Pyruvate => Acetyl-CoA. Pyruvate + CoA + NAD+ <=> Acetyl-CoA + CO2 + NADH + H+ (R00209, EC 1.2.1.104). Catalysed by pyruvate dehydrogenase E1 component subunit alpha: pdhA; pyruvate dehydrogenase E1 component subunit beta: CGC50_04080; dihydrolipoyl dehydrogenase: lpdA (CGC50_01400), lpdA (CGC50_04720); pyruvate dehydrogenase E2 component (dihydrolipoyllysine-residue acetyltransferase): CGC50_00065.
4. Enzyme N6-(dihydrolipoyl)lysine <=> Enzyme N6-(lipoyl)lysine. Enzyme N6-(dihydrolipoyl)lysine + NAD+ <=> Enzyme N6-(lipoyl)lysine + NADH + H+ (R07618, EC 1.8.1.4). Catalysed by dihydrolipoyl dehydrogenase: lpdA.

[Lipoic acid biosynthesis, plants and bacteria, octanoyl-ACP => dihydrolipoyl-E2/H (module M00881, complete in this genome)]
1. Octanoyl-[acp] => [Lipoyl-carrier protein E2]-N6-octanoyl-L-lysine. Octanoyl-[acp] + Lipoyl-carrier protein E2 <=> [Lipoyl-carrier protein E2]-N6-octanoyl-L-lysine + Acyl-carrier protein (R12427, EC 2.3.1.181). Catalysed by lipoyl(octanoyl) transferase: CGC50_12835.
2. [Lipoyl-carrier protein E2]-N6-octanoyl-L-lysine => Enzyme N6-(dihydrolipoyl)lysine. [Lipoyl-carrier protein E2]-N6-octanoyl-L-lysine + [Fe-S] cluster scaffold protein carrying a [4Fe-4S]2+ cluster + 2 S-Adenosyl-L-methionine + 2 Reduced [2Fe-2S] ferredoxin + 8 H+ <=> Enzyme N6-(dihydrolipoyl)lysine + [Fe-S] cluster scaffold protein + 2 Hydrogen sulfide + 4 Fe2+ + 2 L-Methionine + 2 5'-Deoxyadenosine + 2 Oxidized [2Fe-2S] ferredoxin (R12423, EC 2.8.1.8). Catalysed by lipoyl synthase: lipA (CGC50_08600).
3. From the substrate of step 1: Octanoyl-[acp] => [Glycine cleavage system H]-N6-octanoyl-L-lysine. Octanoyl-[acp] + Glycine cleavage system H <=> [Glycine cleavage system H]-N6-octanoyl-L-lysine + Acyl-carrier protein (R12428, EC 2.3.1.181). Catalysed by lipoyl(octanoyl) transferase: CGC50_12835.
4. [Glycine cleavage system H]-N6-octanoyl-L-lysine => Dihydrolipoylprotein. [Glycine cleavage system H]-N6-octanoyl-L-lysine + [Fe-S] cluster scaffold protein carrying a [4Fe-4S]2+ cluster + 2 S-Adenosyl-L-methionine + 2 Reduced [2Fe-2S] ferredoxin + 8 H+ <=> Dihydrolipoylprotein + [Fe-S] cluster scaffold protein + 2 Hydrogen sulfide + 4 Fe2+ + 2 L-Methionine + 2 5'-Deoxyadenosine + 2 Oxidized [2Fe-2S] ferredoxin (R12424, EC 2.8.1.8). Catalysed by lipoyl synthase: lipA.

[Further reactions]
- Dihydrolipoylprotein <=> Lipoylprotein. Dihydrolipoylprotein + NAD+ <=> Lipoylprotein + NADH + H+ (R03815, EC 1.8.1.4). Catalysed by dihydrolipoyl dehydrogenase: lpdA.
- 2-Oxoglutarate + Thiamin diphosphate => 3-Carboxy-1-hydroxypropyl-ThPP. 2-Oxoglutarate + Thiamin diphosphate <=> 3-Carboxy-1-hydroxypropyl-ThPP + CO2 (R00621, EC 1.2.4.2). Catalysed by 2-oxoglutarate dehydrogenase E1 component: CGC50_11745.
- 3-Carboxy-1-hydroxypropyl-ThPP + Enzyme N6-(lipoyl)lysine <=> [Dihydrolipoyllysine-residue succinyltransferase] S-succinyldihydrolipoyllysine + Thiamin diphosphate (R03316, EC 1.2.4.2). Catalysed by 2-oxoglutarate dehydrogenase E1 component: CGC50_11745.
- [Dihydrolipoyllysine-residue succinyltransferase] S-glutaryldihydrolipoyllysine => Enzyme N6-(dihydrolipoyl)lysine + Glutaryl-CoA. Glutaryl-CoA + Enzyme N6-(dihydrolipoyl)lysine <=> CoA + [Dihydrolipoyllysine-residue succinyltransferase] S-glutaryldihydrolipoyllysine (R02571, EC 2.3.1.61). Catalysed by 2-oxoglutarate dehydrogenase E2 component (dihydrolipoamide succinyltransferase): CGC50_00765, CGC50_11735.
- [Dihydrolipoyllysine-residue succinyltransferase] S-succinyldihydrolipoyllysine => Succinyl-CoA + Enzyme N6-(dihydrolipoyl)lysine. Succinyl-CoA + Enzyme N6-(dihydrolipoyl)lysine <=> CoA + [Dihydrolipoyllysine-residue succinyltransferase] S-succinyldihydrolipoyllysine (R02570, EC 2.3.1.61). Catalysed by 2-oxoglutarate dehydrogenase E2 component (dihydrolipoamide succinyltransferase): CGC50_00765, CGC50_11735.

[Other genes on the map]
- gcvH (CGC50_04535): glycine cleavage system protein H [K02437]

[Modules complete in this genome]
- Pyruvate oxidation, pyruvate => acetyl-CoA (M00307)
- Lipoic acid biosynthesis, plants and bacteria, octanoyl-ACP => dihydrolipoyl-E2/H (M00881)
